beta-Alanine metabolism - Aestuarium zhoushanense
KEGG pathway rbz00410
Organism: Aestuarium zhoushanense (Prokaryotes > Bacteria > Alphaproteobacteria > Aestuarium)
Genes are placed on KEGG's reference pathway by orthology. The organism may not use every step.
Class: Metabolism > Metabolism of other amino acids

Pyrimidine degradation, uracil => beta-alanine, thymine => 3-aminoisobutanoate (module M00046, complete in this genome):
Step 1: Uracil <=> 5,6-Dihydrouracil. 5,6-Dihydrouracil + NAD+ <=> Uracil + NADH + H+ (R00977, EC 1.3.1.1). Catalysed by dihydropyrimidine dehydrogenase (NAD+) subunit PreT: B9057_09690; dihydropyrimidine dehydrogenase (NAD+) subunit PreA: B9057_09685.
Step 2: 5,6-Dihydrouracil <=> 3-Ureidopropionate. 5,6-Dihydrouracil + H2O <=> 3-Ureidopropionate (R02269, EC 3.5.2.2). Catalysed by dihydropyrimidinase: B9057_09675.
Step 3: 3-Ureidopropionate <=> beta-Alanine. 3-Ureidopropionate + H2O <=> beta-Alanine + CO2 + Ammonia (R00905, EC 3.5.1.6). Catalysed by beta-ureidopropionase / N-carbamoyl-L-amino-acid hydrolase: B9057_09680.
Step 4: New starting compound: Thymine => (R)-5,6-Dihydrothymine. (R)-5,6-Dihydrothymine + NAD+ <=> Thymine + NADH + H+ (R11026, EC 1.3.1.1). Catalysed by dihydropyrimidine dehydrogenase (NAD+) subunit PreT: B9057_09690; dihydropyrimidine dehydrogenase (NAD+) subunit PreA: B9057_09685.
Step 5: (R)-5,6-Dihydrothymine => (R)-3-Ureidoisobutyrate. (R)-5,6-Dihydrothymine + H2O <=> (R)-3-Ureidoisobutyrate (R03055, EC 3.5.2.2). Catalysed by dihydropyrimidinase: B9057_09675.
Step 6: (R)-3-Ureidoisobutyrate => (R)-3-Amino-2-methylpropanoate. (R)-3-Ureidoisobutyrate + H2O <=> (R)-3-Amino-2-methylpropanoate + CO2 + Ammonia (R04666, EC 3.5.1.6). Catalysed by beta-ureidopropionase / N-carbamoyl-L-amino-acid hydrolase: B9057_09680.

Further reactions:
  Propenoyl-CoA <=> 3-Hydroxypropionyl-CoA. 3-Hydroxypropionyl-CoA <=> Propenoyl-CoA + H2O (R03045, EC 4.2.1.17). Catalysed by 3-hydroxyacyl-CoA dehydrogenase / enoyl-CoA hydratase / 3-hydroxybutyryl-CoA epimerase: B9057_09450.
  3-Oxopropanoate => Acetyl-CoA. 3-Oxopropanoate + CoA + NAD+ <=> Acetyl-CoA + CO2 + NADH + H+ (R00705, EC 1.2.1.18, 1.2.1.27). Catalysed by malonate-semialdehyde dehydrogenase (acetylating) / methylmalonate-semialdehyde dehydrogenase: B9057_08440.
  3-Oxopropanoate => Acetyl-CoA. 3-Oxopropanoate + CoA + NADP+ <=> Acetyl-CoA + CO2 + NADPH + H+ (R00706, EC 1.2.1.18). Catalysed by malonate-semialdehyde dehydrogenase (acetylating) / methylmalonate-semialdehyde dehydrogenase: B9057_08440.
  beta-Alanine <=> 3-Oxopropanoate. beta-Alanine + 2-Oxoglutarate <=> 3-Oxopropanoate + L-Glutamate (R00908, EC 2.6.1.19). Catalysed by 4-aminobutyrate aminotransferase: B9057_15685.
  beta-Alanine => Pantothenate. ATP + (R)-Pantoate + beta-Alanine <=> AMP + Diphosphate + Pantothenate (R02473, EC 6.3.2.1). Catalysed by pantoate--beta-alanine ligase: B9057_02420.
  3-Aminopropanal => beta-Alanine. 3-Aminopropanal + NAD+ + H2O <=> beta-Alanine + NADH + H+ (R00904, EC 1.2.1.3). Catalysed by aldehyde dehydrogenase (NAD+): B9057_00165, B9057_02520.
  4-Aminobutyraldehyde => 4-Aminobutanoate. 4-Aminobutyraldehyde + NAD+ + H2O <=> 4-Aminobutanoate + NADH + H+ (R02549, EC 1.2.1.3). Catalysed by aldehyde dehydrogenase (NAD+): B9057_00165, B9057_02520.

Modules complete in this genome:
  Pyrimidine degradation, uracil => beta-alanine, thymine => 3-aminoisobutanoate (M00046)
